One subsystem of EMBL GEMs Sulfitobacter mediterraneus KCTC 32188, a genome-scale metabolic model of Sulfitobacter mediterraneus KCTC 32188: 5 reactions and 2 genes.
The model file names no subsystems; reactions are grouped by the subsystem or pathway that their identifiers have in BiGG, VMH, KEGG or MetaCyc, so a group may be only a fragment of its pathway.

reaction | equation | compartment | EC | gene rule | PMID
DCPDPS | Farnesyl diphosphate + 7 Isopentenyl diphosphate => 7 Diphosphate + (E,E,E,E,E,E,E,Z,Z) Decaprenyl diphosphate | cytosol | - | - | -
UDPDPS2 | Isopentenyl diphosphate + (E,E,E,E,E,E,E,Z,Z) Decaprenyl diphosphate => Diphosphate + Undecaprenyl diphosphate | cytosol | - | WP_037907383.1 | -
Decaprenyl synthase | Farnesyl diphosphate + 7 Isopentenyl diphosphate => 7 Diphosphate + All trans Decaprenyl diphosphate | cytosol | 2.5.1.91 | WP_037907383.1 | -
Undecaprenyl-diphosphate synthase | Isopentenyl diphosphate + All trans Decaprenyl diphosphate => Diphosphate + Undecaprenyl diphosphate | cytosol | - | WP_037907383.1 | -
2C-methyl-D-erythritol 2,4 cyclodiphosphate dehydratase | 2-C-methyl-D-erythritol 2,4-cyclodiphosphate + H+ => 1-hydroxy-2-methyl-2-(E)-butenyl 4-diphosphate + H2O | cytosol | - | WP_025048234.1 | -

Subsystem: Polyprenyl Metabolism